3-beta-Hydroxysteroid Dehydrogenase Deficiency (SMP0125804, PW127372)

Organism: Homo sapiens
Category: Metabolite Pathway / Disease

Reactions among these elements:
1. Corticosterone + NADP => 11-Dehydrocorticosterone + NADPH; catalyst: Corticosteroid 11-beta-dehydrogenase isozyme 1 (HSD11B1), Corticosteroid 11-beta-dehydrogenase isozyme 2 (HSD11B2)
2. 11-Dehydrocorticosterone => 21-Hydroxy-5b-pregnane-3,11,20-trione
3. 11b,21-Dihydroxy-3,20-oxo-5b-pregnan-18-al + NADP => Aldosterone + NADPH; catalyst: 3-oxo-5-beta-steroid 4-dehydrogenase (AKR1D1)
4. Corticosterone => 11b,21-Dihydroxy-5b-pregnane-3,20-dione
5. Tetrahydrocorticosterone + NADP <=> 11b,21-Dihydroxy-5b-pregnane-3,20-dione + NADPH; catalyst: Aldo-keto reductase family 1 member C4 (AKR1C4)
6. 20α-Hydroxycholesterol + Oxygen + NADPH + Hydrogen Ion => 17a,20a-Dihydroxycholesterol + Water + NADP; catalyst: Steroid 17-alpha-hydroxylase/17,20 lyase (CYP17A1)
7. Tetrahydrocortisone + NADP <=> 17a,21-Dihydroxy-5b-pregnane-3,11,20-trione + NADPH + Hydrogen Ion; catalyst: Aldo-keto reductase family 1 member C4 (AKR1C4)
8. 17a,21-Dihydroxy-5b-pregnane-3,11,20-trione + NADP <=> Cortisone + NADPH + Hydrogen Ion; catalyst: 3-oxo-5-beta-steroid 4-dehydrogenase (AKR1D1)
9. 17a-Hydroxypregnenolone + NAD => 17-Hydroxyprogesterone + NADH + Hydrogen Ion; catalyst: 3-beta-HSD 1 (HSD3B1)
10. Cortexolone + Hydrogen Ion + NADH <= 17α,21-Dihydroxypregnenolone + NAD; catalyst: 3-beta-HSD 1 (HSD3B1)
11. 17a-Hydroxypregnenolone + Oxygen + NADPH + Hydrogen Ion <=> 17α,21-Dihydroxypregnenolone + Water + NADP; catalyst: Steroid 21-hydroxylase (CYP21A2)
12. 21-Hydroxypregnenolone + NAD => Deoxycorticosterone + NADH + Hydrogen Ion; catalyst: 3-beta-HSD 1 (HSD3B1)
13. 11b,21-Dihydroxy-3,20-oxo-5b-pregnan-18-al + NADPH => 3a,11b,21-Trihydroxy-20-oxo-5b-pregnan-18-al + NADP; catalyst: Aldo-keto reductase family 1 member C4 (AKR1C4)
14. Tetrahydrocorticosterone + NADP => 3a,21-Dihydroxy-5b-pregnane-11,20-dione + NADPH + Hydrogen Ion; catalyst: Corticosteroid 11-beta-dehydrogenase isozyme 1 (HSD11B1)
15. 3a,21-Dihydroxy-5b-pregnane-11,20-dione + NADP => 21-Hydroxy-5b-pregnane-3,11,20-trione + NADPH + Hydrogen Ion; catalyst: Aldo-keto reductase family 1 member C4 (AKR1C4)
16. 3a-Hydroxy-5b-pregnane-20-one + NADP <=> 5a-Pregnane-3,20-dione + NADPH + Hydrogen Ion; catalyst: Aldo-keto reductase family 1 member C4 (AKR1C4)
17. Cholesterol => Pregnenolone; catalyst: Cholesterol side-chain cleavage enzyme, mitochondrial (CYP11A1)
18. Pregnenolone + NAD => Progesterone + NADH + Hydrogen Ion; catalyst: 3-beta-HSD 1 (HSD3B1)
19. Progesterone + NADPH + Hydrogen Ion <=> 5a-Pregnane-3,20-dione + NADP; catalyst: 3-oxo-5-beta-steroid 4-dehydrogenase (AKR1D1)
20. Tetrahydrocortisol + NADP <=> Dihydrocortisol + NADPH + Hydrogen Ion; catalyst: Aldo-keto reductase family 1 member C4 (AKR1C4)
21. Dihydrocortisol + NADP <=> Cortisol + NADPH + Hydrogen Ion; catalyst: 3-oxo-5-beta-steroid 4-dehydrogenase (AKR1D1)
22. Cortisol + NADH + Hydrogen Ion <=> 11b,17a,21-Trihydroxypreg-nenolone + NAD; catalyst: 3 beta-hydroxysteroid dehydrogenase/Delta 5-->4-isomerase type 2 (HSD3B2), 3-beta-HSD 1

Proteins:
Aldo-keto reductase family 1 member C4 (AKR1C4, P17516); 3-oxo-5-beta-steroid 4-dehydrogenase (AKR1D1, P51857); Cytochrome P450 11B2, mitochondrial (CYP11B2, P19099); Cytochrome P450 11B1, mitochondrial (CYP11B1, P15538); Corticosteroid 11-beta-dehydrogenase isozyme 1 (HSD11B1, P28845); Steroid 21-hydroxylase (CYP21A2, P08686); Steroid 21-hydroxylase (CYP21A2, Q96NU8); Steroid 17-alpha-hydroxylase/17,20 lyase (CYP17A1, P05093); Cholesterol side-chain cleavage enzyme, mitochondrial (CYP11A1, P05108); Corticosteroid 11-beta-dehydrogenase isozyme 2 (HSD11B2, P80365); 3 beta-hydroxysteroid dehydrogenase/Delta 5-->4-isomerase type 2 (HSD3B2, P26439)

Genes in the diagram:
HSD3B1

Compounds and other labels in the diagram:
11-Dehydrocorticosterone; 11b,17a,21-Trihydroxypreg-nenolone; 11b,21-Dihydroxy-3,20-oxo-5b-pregnan-18-al; 11b,21-Dihydroxy-5b-pregnane-3,20-dione; 11b-Hydroxyprogesterone; 17-Hydroxyprogesterone; 17a,20a-Dihydroxycholesterol; 17a,21-Dihydroxy-5b-pregnane-3,11,20-trione; 17a-Hydroxypregnenolone; 17α,21-Dihydroxypregnenolone; 18-Hydroxycorticosterone; 20a,22b-Dihydroxycholesterol; 20α-Hydroxycholesterol; 21-Deoxycortisol; 21-Hydroxy-5b-pregnane-3,11,20-trione; 21-Hydroxypregnenolone; 22b-Hydroxycholesterol; 3a,11b,21-Trihydroxy-20-oxo-5b-pregnan-18-al; 3a,21-Dihydroxy-5b-pregnane-11,20-dione; 3a-Hydroxy-5b-pregnane-20-one; 4-Methylpentanal; 5a-Pregnane-3,20-dione; Aldosterone; Cholesterol; Cortexolone; Corticosterone; Cortisol; Cortisone; Deoxycorticosterone; Dihydrocortisol; NAD; NADH; NADP; NADPH; Oxygen; Pregnenolone; Progesterone; Tetrahydrocorticosterone; Tetrahydrocortisol; Tetrahydrocortisone; Water

Description:
3-beta-hydroxysteroid dehydrogenase (HSD) deficiency is an extremely rare inborn error of metabolism (IEM) and autosomal recessive disorder of the steroidogenesis pathway. It is caused by an defect in the HSD3B2 gene which encodes for the 3 beta-hydroxysteroid dehydrogenase enzyme, which is responsible for forming cortisol from 11b,17a,21-trihydroxypregnenolone. When the enzyme is not correctly produced, cortisol levels in the cell are lowered, and as cortisol is used in the production of other steroids, it may affect their levels as well. 3-beta-HSD deficiency is characterized by low levels of cortisol produced in the adrenal glands. Symptoms include abnormal genitalia for both males and females, as well as infertility. There is also a more severe salt-wasting form of this deficiency, characterized by dehydration. Treatment for 3-beta-HSD deficiency includes steroid replacement, as well as sex hormone replacement during puberty to allow proper development. Surgery can also be used to correct any genital abnormalities that may occur. It is estimated that 3-beta-HSD deficiency affects less than 1 in 1,000,000 individuals, with around 60 cases reported.

References:
PMID 7626445, PMID 12050224, PMID 23026940, PMID 3061784, PMID 23770321, PMID 1654556, PMID 1944596, PMID 9226548, PMID 6282849, PMID 8274401, PMID 7650035, PMID 7626489, PMID 20522910, PMID 18407998, PMID 18848863, PMID 1594605, PMID 1346492, PMID 8439335, PMID 7903314